L-tryptophan degradation via kynurenine pathway in Lacisediminihabitans profunda

Class: Amino-acid degradation. Proteins placed by automatic annotation (unreviewed entries).

Sub-pathway: L-kynurenine from L-tryptophan
Step 1 of 2: tryptophan 2,3-dioxygenase (EC 1.13.11.11). Genes: kynA (FVP33_17505, A0A5C8ULW5)
  L-tryptophan + O2 = N-formyl-L-kynurenine [RHEA:24536]
